Glyoxylate and dicarboxylate metabolism in Kluyveromyces marxianus
Subsystem of kmar (Kluyveromyces_marxianus-GEM), a genome-scale metabolic model of Kluyveromyces marxianus. It holds 19 reactions and 20 genes.

1. R01388 C4 (D-Glycerate+NAD+<=>Hydroxypyruvate+NADH+H+) (01834)
   D-Glycerate + NAD+ <-> Hydroxypyruvate + H+ + NADH  (mitochondrion)
   Genes: COBRAProtein17

2. R01900 C4 (Isocitrate<=>cis-Aconitate+H2O) (01028)
   Isocitrate <-> cis-Aconitate + H2O  (mitochondrion)
   Genes: COBRAProtein25 or COBRAProtein341 or COBRAProtein25 or COBRAProtein341

3. R01325 C4 (Citrate<=>cis-Aconitate+H2O) (01027)
   Citrate <-> cis-Aconitate + H2O  (mitochondrion)
   Genes: COBRAProtein25 or COBRAProtein341 or COBRAProtein25 or COBRAProtein341

4. R01388 C3 (D-Glycerate+NAD+<=>Hydroxypyruvate+NADH+H+) (01820)
   NAD+ + D-Glycerate <-> NADH + H+ + Hydroxypyruvate  (cytoplasm)
   Genes: COBRAProtein17

5. R01392 C3 (D-Glycerate+NADP+<=>Hydroxypyruvate+NADPH+H+) (00400)
   D-Glycerate + NADP+ <-> H+ + Hydroxypyruvate + NADPH  (cytoplasm)
   Genes: COBRAProtein17

6. R00372 C3 (Glycine+2-Oxoglutarate=>Glyoxylate+L-Glutamate) (00225)
   Glycine + 2-Oxoglutarate -> L-Glutamate + Glyoxylate  (cytoplasm)
   Genes: COBRAProtein201

7. R00253 C3 (ATP+L-Glutamate+NH3=>ADP+Orthophosphate+L-Glutamine) (01664)
   NH3 + L-Glutamate + ATP -> Orthophosphate + ADP + L-Glutamine  (cytoplasm)
   Genes: COBRAProtein719

8. R00472 C3 (Acetyl-CoA+H2O+Glyoxylate=>(S)-Malate+CoA) (01607)
   H2O + Acetyl-CoA + Glyoxylate -> CoA + (S)-Malate  (cytoplasm)
   Genes: COBRAProtein641

9. R00342 C3 ((S)-Malate+NAD+<=>Oxaloacetate+NADH+H+) (01435)
   NAD+ + (S)-Malate <-> NADH + H+ + Oxaloacetate  (cytoplasm)
   Genes: COBRAProtein411 or COBRAProtein471 or COBRAProtein631 or COBRAProtein471 or COBRAProtein631 or COBRAProtein411 or COBRAProtein471 or COBRAProtein631

10. R00351 C3 (Acetyl-CoA+H2O+Oxaloacetate=>Citrate+CoA) (01588)
   Oxaloacetate + H2O + Acetyl-CoA -> CoA + Citrate  (cytoplasm)
   Genes: COBRAProtein169 or COBRAProtein767 or COBRAProtein169 or COBRAProtein767

11. R00342 C4 ((S)-Malate+NAD+<=>Oxaloacetate+NADH+H+) (01735)
   (S)-Malate + NAD+ <-> Oxaloacetate + H+ + NADH  (mitochondrion)
   Genes: COBRAProtein411 or COBRAProtein471 or COBRAProtein631 or COBRAProtein471 or COBRAProtein631 or COBRAProtein411 or COBRAProtein471 or COBRAProtein631

12. R00351 C4 (Acetyl-CoA+H2O+Oxaloacetate=>Citrate+CoA) (01532)
   Oxaloacetate + Acetyl-CoA + H2O -> CoA + Citrate  (mitochondrion)
   Genes: COBRAProtein169 or COBRAProtein767 or COBRAProtein169 or COBRAProtein767

13. R00009 C3 (2Hydrogenperoxide=>Oxygen+2H2O) (01253)
   2 Hydrogen peroxide -> Oxygen + 2 H2O  (cytoplasm)
   Genes: COBRAProtein579 or COBRAProtein665 or COBRAProtein579 or COBRAProtein665

14. R00479 C3 (Isocitrate=>Succinate+Glyoxylate) (01279)
   Isocitrate -> Succinate + Glyoxylate  (cytoplasm)
   Genes: COBRAProtein727

15. R00238 C3 (2Acetyl-CoA<=>CoA+Acetoacetyl-CoA) (01155)
   2 Acetyl-CoA <-> CoA + Acetoacetyl-CoA  (cytoplasm)
   Genes: COBRAProtein663

16. R01221 C3 (Glycine+Tetrahydrofolate+NAD+=>5,10-Methylenetetrahydrofolate+NH3+CO2+NADH+H+) (01070)
   NAD+ + Glycine + Tetrahydrofolate -> NADH + NH3 + H+ + 5,10-Methylenetetrahydrofolate + CO2  (cytoplasm)
   Genes: COBRAProtein542 or COBRAProtein564 or COBRAProtein673

17. R00945 C3 (5,10-Methylenetetrahydrofolate+Glycine+H2O<=>Tetrahydrofolate+L-Serine) (01774)
   Glycine + 5,10-Methylenetetrahydrofolate + H2O <-> Tetrahydrofolate + L-Serine  (cytoplasm)
   Genes: COBRAProtein202 or COBRAProtein517 or COBRAProtein202 or COBRAProtein517

18. R00945 C4 (5,10-Methylenetetrahydrofolate+Glycine+H2O<=>Tetrahydrofolate+L-Serine) (01822)
   Glycine + 5,10-Methylenetetrahydrofolate + H2O <-> Tetrahydrofolate + L-Serine  (mitochondrion)
   Genes: COBRAProtein202 or COBRAProtein517 or COBRAProtein202 or COBRAProtein517

19. R01221 C4 (Glycine+Tetrahydrofolate+NAD+=>5,10-Methylenetetrahydrofolate+NH3+CO2+NADH+H+) (00297)
   Tetrahydrofolate + Glycine + NAD+ -> CO2 + 5,10-Methylenetetrahydrofolate + NH3 + H+ + NADH  (mitochondrion)
   Genes: COBRAProtein542 or COBRAProtein564 or COBRAProtein673